A KEGG organism pathway
Organism: Thalassomonas viridans (Prokaryotes > Bacteria > other Gammaproteobacteria > Thalassomonas)
Genes are placed on KEGG's reference pathway by orthology. The organism may not use every step.

Genes
- SG34_033515: DUF4981 domain-containing protein [K01190; EC 3.2.1.23]
- SG34_010150: carbohydate-binding domain-containing protein [K12373; EC 3.2.1.52]

Name of this pathway: Other glycan degradation - Thalassomonas viridans
KEGG pathway tvd00511
Class: Metabolism > Glycan biosynthesis and metabolism
